Organism: Eragrostis curvula
Source: MapMan bin assignment (PLAZA 5.0)

Subgroup 1 (91):
EJB05_40929, EJB05_57855, EJB05_08175, EJB05_04037, EJB05_23622, EJB05_18514, EJB05_20171, EJB05_21395, EJB05_35513, EJB05_40954, EJB05_19076, EJB05_57028, EJB05_16944, EJB05_51748, EJB05_47858, EJB05_04031, EJB05_58007, EJB05_17605, EJB05_47899, EJB05_15846, EJB05_29425, EJB05_47727, EJB05_04276, EJB05_03473, EJB05_10528,
EJB05_06927, EJB05_48740, EJB05_42357, EJB05_24558, EJB05_25393, EJB05_03918, EJB05_17577, EJB05_53752, EJB05_10445, EJB05_15417, EJB05_48596, EJB05_45866, EJB05_49684, EJB05_06834, EJB05_35715, EJB05_35734, EJB05_55664, EJB05_19851, EJB05_36118, EJB05_24752, EJB05_28335, EJB05_23623, EJB05_25335, EJB05_18356, EJB05_15845,
EJB05_47107, EJB05_25039, EJB05_45737, EJB05_36470, EJB05_02321, EJB05_42497, EJB05_07379, EJB05_25040, EJB05_18326, EJB05_32564, EJB05_02375, EJB05_45768, EJB05_57688, EJB05_00065, EJB05_47912, EJB05_10845, EJB05_02947, EJB05_06735, EJB05_13501, EJB05_42311, EJB05_43725, EJB05_02728, EJB05_53111, EJB05_41598, EJB05_25551,
EJB05_02945, EJB05_36206, EJB05_24676, EJB05_42523, EJB05_43298, EJB05_16483, EJB05_38910, EJB05_00545, EJB05_47777, EJB05_41625, EJB05_15458, EJB05_29331, EJB05_28348, EJB05_56614, EJB05_49949, EJB05_43413

Subgroup 2 (3):
EJB05_31384, EJB05_36534, EJB05_36535

Subgroup 3 (3):
EJB05_24752 EJB05_31238 EJB05_41451

TGA activity (20):
EJB05_29624 EJB05_24683 EJB05_09471 EJB05_45312 EJB05_52900 EJB05_29453 EJB05_02197 EJB05_35764 EJB05_18814 EJB05_44704 EJB05_18501 EJB05_06854 EJB05_55004 EJB05_18346 EJB05_53574 EJB05_43538 EJB05_32423 EJB05_51269 EJB05_02300 EJB05_36090

MapMan bin: RNA biosynthesis > transcriptional regulation > bZIP  transcription factor superfamily
Identifier: 15.5.4
Parent bin: RNA biosynthesis > transcriptional regulation
Child terms with annotated genes: RNA biosynthesis > transcriptional regulation > bZIP  transcription factor superfamily > transcription factor (bZIP) (91); RNA biosynthesis > transcriptional regulation > bZIP  transcription factor superfamily > transcription factor (DOG) (3); RNA biosynthesis > transcriptional regulation > bZIP  transcription factor superfamily > transcription factor (HY5) (3); RNA biosynthesis > transcriptional regulation > bZIP  transcription factor superfamily > TGA transcription factor activity (20)
